Organism: Streptococcus pneumoniae Taiwan19F-14
Source: SPNE487213Cyc 17.0 (computationally predicted pathway/genome database)

Reaction steps:
1. a cis-Δ5-dodecenoyl-[acp] + a malonyl-[acp] => a 3-oxo-cis-Δ7-tetradecenoyl-[acp] + a holo-[acyl-carrier protein] + CO2 (EC 2.3.1.41)
   enzyme: 3-oxoacyl-(acyl carrier protein) synthase II, encoded by fabF (SPT_0459); located in cytoplasm
2. a 3-oxo-cis-Δ7-tetradecenoyl-[acp] + NADPH + H+ => a 3R-hydroxy cis Δ7-tetradecenoyl-[acp] + NADP+ (EC 1.1.1.100)
   enzyme: 3-ketoacyl-ACP reductase, encoded by fabG (SPT_0458); located in cytoplasm
3. a 3R-hydroxy cis Δ7-tetradecenoyl-[acp] => a trans-Δ3-cis-Δ7-tetradecenoyl-[acp] + H2O (EC 4.2.1.59)
   no enzyme is linked to this step in the database
4. a trans-Δ3-cis-Δ7-tetradecenoyl-[acp] + NADPH + H+ => a cis-Δ7-tetradecenoyl-[acp] + NADP+ (EC 1.3.1.10)
   enzyme: enoyl-ACP reductase II, encoded by SPT_0456; located in cytoplasm
5. a cis-Δ7-tetradecenoyl-[acp] + a malonyl-[acp] => a 3-oxo-cis-Δ9-hexadecenoyl-[acp] + a holo-[acyl-carrier protein] + CO2 (EC 2.3.1.41)
   enzyme: 3-oxoacyl-(acyl carrier protein) synthase II, encoded by fabF (SPT_0459); located in cytoplasm
6. a 3-oxo-cis-Δ9-hexadecenoyl-[acp] + NADPH + H+ => a 3R-hydroxy cis Δ9-hexadecenoyl-[acp] + NADP+ (EC 1.1.1.100)
   enzyme: 3-ketoacyl-ACP reductase, encoded by fabG (SPT_0458); located in cytoplasm
7. a 3R-hydroxy cis Δ9-hexadecenoyl-[acp] => a trans-Δ3-cis-Δ9-hexadecenoyl-[acp] + H2O (EC 4.2.1.59)
   no enzyme is linked to this step in the database
8. a trans-Δ3-cis-Δ9-hexadecenoyl-[acp] + NADPH + H+ => a palmitoleoyl-[acp] + NADP+ (EC 1.3.1.10)
   enzyme: enoyl-ACP reductase II, encoded by SPT_0456; located in cytoplasm
9. a palmitoleoyl-[acp] + H2O => palmitoleate + a holo-[acyl-carrier protein] + H+ (EC 3.1.2.14)
   no enzyme is linked to this step in the database

Genes (3): fabF, fabG, SPT_0456

Pathway name: palmitoleate biosynthesis I

Identifier: PWY-6282
Synonyms: palmitoleic acid biosynthesis I
Pathway class: Palmitoleate Biosynthesis
Part of: superpathway of unsaturated fatty acids biosynthesis (E. coli)
Linked pathways: a palmitoleoyl-[acp] -> cis-vaccenate biosynthesis; a cis-Δ5-dodecenoyl-[acp] -> cis-dodecenoyl biosynthesis
Evidence: computational
